Drug metabolism - other enzymes in unclassified Sutterellaceae (metagenomic species pangenome msp_0617)
Subsystem of Gut microbiome atlas model msp_0617, a genome-scale metabolic model of unclassified Sutterellaceae (metagenomic species pangenome msp_0617). It holds 7 reactions.
The model file names no subsystems; reactions are grouped by the subsystem or pathway that their identifiers have in BiGG, VMH, KEGG or MetaCyc, so a group may be only a fragment of its pathway.

reaction | equation | compartment | EC | gene rule | PMID
rxn11749: 5'-deoxy-5-fluorocytidine aminohydrolase | NH3 + Doxifluridine => H2O + H+ + 5'-Deoxy-5-fluorocytidine | cytosol | 3.5.4.5 | - | -
rxn11755: 5,6-dihydro-5-fluorouracil amidohydrolase | H2O + 5-Fluorodihydrouracil => H+ + 2-Fluoro-3-ureidopropionic acid | cytosol | 3.5.2.2 | - | -
rxn11756: alpha-fluoro-beta-ureidopropionic acid amidohydrolase | H2O + 2 H+ + 2-Fluoro-3-ureidopropionic acid => CO2 + NH3 + alpha-Fluoro-beta-alanine | cytosol | 3.5.1.6 | - | -
rxn11757: 5-fluorouridine:phosphate alpha-D-ribosyltransferase | Ribose 1-phosphate + 5-FU <=> Phosphate + H+ + 5-Fluorouridine | cytosol | 2.4.2.3 | - | -
rxn11759: 5-fluorouridine monophosphate:diphosphate | PRPP + 5-FU => PPi + 5-Fluorouridine monophosphate | cytosol | 2.4.2.10 | - | -
rxn11768: 6-thioinosine 5'-monophosphate:NAD+ oxidoreductase | H2O + NAD + 6-Thioinosine 5'-monophosphate <=> NADH + H+ + 6-Thioxanthine 5'-monophosphate | cytosol | 1.1.1.205 | - | -
rxn11772: 6-thioxanthine 5'-monophosphate:L-glutamine amido-ligase | PPi + AMP + L-Glutamate + H+ + 6-Thioguanosine monophosphate => H2O + ATP + L-Glutamine + 6-Thioxanthine 5'-monophosphate | cytosol | 6.3.5.2 | - | -